Organism: Ptilorrhoa leucosticta. Proteins placed by automatic annotation (unreviewed entries).

Other members. Genes: Nsmce2 (PTILEU_R09110, A0A7K8M198), Pias2_1 (PTILEU_R02706, A0A7K8MF53), Pias1 (PTILEU_R10070, A0A7K8MQQ2)

Pathway: protein sumoylation (protein modification) in Ptilorrhoa leucosticta.
